Polypeptide chain elongation in Kineococcus rhizosphaerae

Class: Protein biosynthesis. Proteins placed by automatic annotation (unreviewed entries).

Other members. Genes: efp (CLV37_101164, A0A2T0R9S7)
